Pathway: Terpenoid backbone biosynthesis - Pigmentibacter ruber GTC16762
KEGG pathway prur00900
Organism: Pigmentibacter ruber GTC16762
The steps and any description are KEGG's general ones. This genome's genes are matched to them by orthology.
Only part of this genome's gene assignments is listed here.
Class: Metabolism > Metabolism of terpenoids and polyketides

Reactions
(R)-Mevalonate => (R)-5-Phosphomevalonate. ATP + (R)-Mevalonate <=> ADP + (R)-5-Phosphomevalonate (R02245, EC 2.7.1.36). Catalysed by mevalonate kinase: mvk (GTC16762_25860).
